Glycogen biosynthesis in Trichuris trichiura

Class: Glycan biosynthesis. Proteins placed by automatic annotation (unreviewed entries).

Member: glycogen(starch) synthase (EC 2.4.1.11). Genes: TTRE_0000666801 (A0A077ZFM6), TTRE_0000979801 (A0A077ZLY7)
  [(1->4)-alpha-D-glucosyl](n) + UDP-alpha-D-glucose = [(1->4)-alpha-D-glucosyl](n+1) + UDP + H(+) [RHEA:18549]
Member: UTP--glucose-1-phosphate uridylyltransferase (EC 2.7.7.9). Genes: TTRE_0000129401 (A0A077YYW4)
  alpha-D-glucose 1-phosphate + UTP + H(+) = UDP-alpha-D-glucose + diphosphate [RHEA:19889]
Other members. Genes: TTRE_0000912601 (A0A077ZLZ1)
